L-leucine degradation I in Fucus serratus
Subsystem of 16bestgem Fucus serratus MALE, a genome-scale metabolic model of Fucus serratus. It holds 6 reactions and 24 genes.

- L-leucine + 2-oxoglutarate <-> L-glutamate + 4-methyl-2-oxopentanoate in the cytosol. L-Leucine:2-oxoglutarate aminotransferase, encoded by (F_serratus_M_contig130_2252_1) or (F_serratus_M_contig252_8076_1 and F_serratus_M_contig252_8073_1) or (F_serratus_M_contig951_20887_1 and F_serratus_M_contig951_20883_1) or (F_serratus_M_contig951_20887_1) or (F_serratus_M_contig951_20883_1).
- 4-methyl-2-oxopentanoate + CoA + NAD+ -> 3-methylbutanoyl-CoA + CO2 + NADH in the cytosol. 4-methyl-2-oxopentanoate dehydrogenase (acylating), encoded by (F_serratus_M_contig6822_17881_1 and F_serratus_M_contig1207_1631_1) or (F_serratus_M_contig1207_1630_1) or (F_serratus_M_contig164_4230_1).
- 3-methylbutanoyl-CoA + an oxidized electron-transfer flavoprotein + H+ -> 3-methylcrotonyl-CoA + a reduced electron-transfer flavoprotein in the cytosol. 3-methylbutanoyl-CoA:(acceptor) oxidoreductase, encoded by F_serratus_M_contig2438_7761_1.
- 3-methylcrotonyl-CoA + hydrogencarbonate + ATP -> 3-methylglutaconyl-CoA + ADP + phosphate + H+ in the cytosol. methylcrotonoyl-CoA carboxylase, encoded by (F_serratus_M_contig866_20030_1) or (F_serratus_M_contig587_16375_1) or (F_serratus_M_contig41_12680_1) or (F_serratus_M_contig5_14782_1) or (F_serratus_M_contig301_9783_1) or (F_serratus_M_contig2378_7544_1) or (F_serratus_M_contig41_12681_1) or (F_serratus_M_contig407_12593_1 and F_serratus_M_contig407_12592_1) or (F_serratus_M_contig587_16375_1 and F_serratus_M_contig5_14782_1) or (F_serratus_M_contig149_3365_1).
- (S)-3-hydroxy-3-methylglutaryl-CoA <-> H2O + 3-methylglutaconyl-CoA in the cytosol. (S)-3-Hydroxy-3-methylglutaryl-CoA hydro-lyase, encoded by (F_serratus_M_contig202_6097_1) or (F_serratus_M_contig191_5487_1) or (F_serratus_M_contig1699_4491_1).
- (S)-3-hydroxy-3-methylglutaryl-CoA -> acetoacetate + acetyl-CoA in the cytosol. (S)-3-Hydroxy-3-methylglutaryl-CoA acetoacetate-lyase, encoded by (F_serratus_M_contig149_3365_1) or (F_serratus_M_contig6_16591_1).